UDP-alpha-D-glucuronate biosynthesis in Sphingomonas gellani

Class: Nucleotide-sugar biosynthesis. Proteins placed by automatic annotation (unreviewed entries).

Sub-pathway: UDP-alpha-D-glucuronate from UDP-alpha-D-glucose
Step 1 of 1: UDP-glucose 6-dehydrogenase (EC 1.1.1.22). Genes: SAMN05192583_3267 (A0A1H8IB86)
  UDP-alpha-D-glucose + 2 NAD(+) + H2O = UDP-alpha-D-glucuronate + 2 NADH + 3 H(+) [RHEA:23596]
